Lysine metabolism in Gemella haemolysans M341
Subsystem of AGORA2 Gemella haemolysans M341, a genome-scale metabolic model of Gemella haemolysans M341, version 2.01. It holds 10 reactions and 13 genes.
Reactions are grouped by the subsystem they have in other AGORA2 strains.

1. Lysine biosynthesis AAA pathway 2/AcetylCoA to Lysine
   N2-Acetyl-L-aminoadipyl-delta-phosphate + NADPH -> N2-Acetyl-L-aminoadipate semialdehyde + NADP+ + phosphate  (cytoplasm)
   Genes: HMPREF0428_RS05760 or WP_003147262.1

2. N2-(D-1-carboxylethyl)-L-lysine:NADP+ oxidoreductase (L-lysine-forming)
   H2O + Lysopine + NADP+ <-> H+ + L-lysine + NADPH + Pyruvate  (cytoplasm)
   Genes: HMPREF0428_RS07235 or WP_003147572.1

3. lysine decarboxylase, EC 4.1.1.18
   H+ + L-lysine -> 1,5-Diaminopentane + CO2  (cytoplasm)
   Genes: WP_003145923.1

4. 4-hydroxy-tetrahydrodipicolinate synthase
   L-Aspartate 4-semialdehyde + Pyruvate <-> 4-hydroxy-tetrahydrodipicolinate + H2O + H+  (cytoplasm)
   Genes: 562981.3.1179.peg

5. 4-hydroxy-tetrahydrodipicolinate reductase
   4-hydroxy-tetrahydrodipicolinate + H+ + NADH <-> H2O + NAD+ + 2,3,4,5-Tetrahydrodipicolinate  (cytoplasm)
   Genes: 562981.3.1178.peg

6. L,L-diaminopimelate aminotransferase (irreversible)
   L-glutamate + H2O + H+ + 2,3,4,5-Tetrahydrodipicolinate -> LL-2,6-Diaminoheptanedioate + 2-Oxoglutarate  (cytoplasm)
   Genes: 562981.3.1177.peg

7. diaminopimelate epimerase, EC 5.1.1.7
   LL-2,6-Diaminoheptanedioate <-> meso-2,6-Diaminoheptanedioate  (cytoplasm)
   Genes: HMPREF0428_RS05955

8. diaminopimelate decarboxylase, EC 4.1.1.20
   meso-2,6-Diaminoheptanedioate + H+ -> CO2 + L-lysine  (cytoplasm)
   Genes: 562981.3.503_21.peg

9. Acetyl-L,L-diaminopimelate aminotransferase, EC 2.6.1.-
   2-Oxoglutarate + N6-Acetyl-LL-2,6-diaminoheptanedioate <-> N Acetyl L 2 amino 6 oxopimelate + L-glutamate  (cytoplasm)
   Genes: 562981.3.1176.peg or 562981.3.859.peg

10. N-acetyl-L,L-diaminopimelate deacetylase irreversible
   H2O + N6-Acetyl-LL-2,6-diaminoheptanedioate -> LL-2,6-Diaminoheptanedioate + Acetate  (cytoplasm)
   Genes: 562981.3.1175_18.peg